Organism: Paracidovorax anthurii. Proteins placed by automatic annotation (unreviewed entries).

Sub-pathway: prephenate from chorismate
Step 1 of 1: chorismate mutase (EC 5.4.99.5); prephenate dehydratase (EC 4.2.1.51). Genes: AX018_100552 (A0A328ZIL5)
  chorismate = prephenate [RHEA:13897]
  prephenate + H(+) = 3-phenylpyruvate + CO2 + H2O [RHEA:21648]

Pathway: prephenate biosynthesis (metabolic intermediate biosynthesis) in Paracidovorax anthurii.
